Heme biosynthesis in Alysiella filiformis DSM 16848

Genome GCF_020162295.1 (Betaproteobacteria); 11 of 14 orthologous groups present.

- GlnS, Glutamyl-tRNA synthetase (COG0008; EC 6.1.1.17): JF568_RS01605 (WP_097114864.1, 464 aa), JF568_RS02405 (WP_097113604.1, 560 aa), JF568_RS10840 (WP_097115110.1, 297 aa)
  tRNA(Glu) + L-glutamate + ATP = L-glutamyl-tRNA(Glu) + AMP + diphosphate
- HemA, Glutamyl-tRNA reductase (COG0373; EC 1.2.1.70): JF568_RS07030 (WP_097114635.1, 421 aa)
  (S)-4-amino-5-oxopentanoate + tRNA(Glu) + NADP(+) = L-glutamyl-tRNA(Glu) + NADPH + H(+)
- HemL, Glutamate-1-semialdehyde aminotransferase (COG0001; EC 5.4.3.8): JF568_RS06740 (WP_097114538.1, 424 aa)
  (S)-4-amino-5-oxopentanoate = 5-aminolevulinate
- HemB, Delta-aminolevulinic acid dehydratase (porphobilinogen synthase) (COG0113; EC 4.2.1.24): JF568_RS04700 (WP_097113862.1, 333 aa)
  2 5-aminolevulinate = porphobilinogen + 2 H2O + H(+)
- HemC, Porphobilinogen deaminase (COG0181; EC 2.5.1.61): JF568_RS03410 (WP_097114201.1, 315 aa)
  4 porphobilinogen + H2O = hydroxymethylbilane + 4 NH4(+)
- HemD, Uroporphyrinogen-III synthase (COG1587; EC 4.2.1.75): JF568_RS09565 (WP_097114483.1, 240 aa)
  hydroxymethylbilane = uroporphyrinogen III + H2O
- HemE, Uroporphyrinogen-III decarboxylase (COG0407; EC 4.1.1.37): JF568_RS02850 (WP_097114986.1, 354 aa)
  uroporphyrinogen III + 4 H(+) = coproporphyrinogen III + 4 CO2
- HemN, Coproporphyrinogen III oxidase, SAM-dependent (COG0635; EC 1.3.98.3): JF568_RS00630 (WP_097115085.1, 386 aa), JF568_RS01000 (WP_097114303.1, 468 aa)
  coproporphyrinogen III + 2 S-adenosyl-L-methionine = protoporphyrinogen IX + 2 5'-deoxyadenosine + 2 L-methionine + 2 CO2
- HemJ, Protoporphyrinogen oxidase HemJ (COG1981; EC 1.3.99.-): JF568_RS09545 (WP_097114487.1, 138 aa)
- HemH, Protoheme ferro-lyase (ferrochelatase) (COG0276; EC 4.99.1.1): JF568_RS10635 (WP_097113510.1, 341 aa)
- CysG2, Siroheme synthase (precorrin-2 oxidase/ferrochelatase domain) (COG1648; EC 1.3.1.76): JF568_RS07430 (WP_097113779.1, 470 aa)
  precorrin-2 + NAD(+) = sirohydrochlorin + NADH + 2 H(+)
Not found in this genome: HemF (COG0408), FldA (COG0716), HemY (COG1232)
